Organism: Natrinema salaciae. Proteins placed by automatic annotation (unreviewed entries).

Sub-pathway: L-ornithine and urea from L-arginine
Step 1 of 1: arginase (EC 3.5.3.1). Genes: SAMN04489841_0579 (A0A1H9AY32), SAMN04489841_3743 (A0A1H9NUB9)
  L-arginine + H2O = urea + L-ornithine [RHEA:20569]

Pathway: urea cycle (nitrogen metabolism) in Natrinema salaciae.
